Organism: Oryza alta
Source: MapMan bin assignment (PLAZA 5.0)

Genes assigned to this bin (2):
- GWHGAZTO008896
- GWHGAZTO061242

MapMan bin: Amino acid metabolism > degradation > lysine > D-2-hydroxyglutarate synthase
Identifier: 4.2.4.3
Parent bin: Amino acid metabolism > degradation > lysine
